O-Antigen repeat unit biosynthesis - Candidate division WWE3 bacterium RAAC2_WWE3_1
KEGG pathway wwe00542
Organism: Candidate division WWE3 bacterium RAAC2_WWE3_1 (Prokaryotes > Bacteria > Bacteria incertae sedis > Bacteria candidate phyla)
Projected from a reference pathway through KEGG orthologs, so not all of it need apply to this organism.
Class: Metabolism > Glycan biosynthesis and metabolism

O-antigen is a repetitive glycan polymer synthesized as the most variable part in the lipopolysaccharide (LPS) biosynthesis (map00541). Structural diversity of O-antigen repeat units results from genetic diversity as summarized here for completely sequenced Escherichia coli genomes, many of which are for pathogenic strains.

## Genes
  P147_WWE3C01G0795: UDP-phosphate alpha-N-acetylglucosaminyltransferase [K02851; EC 2.7.8.33, 2.7.8.35]
